Biotin metabolism - Butyrate-producing bacterium SS3/4
KEGG pathway bprs00780
Organism: Butyrate-producing bacterium SS3/4 (Prokaryotes > Bacteria > Clostridia > unclassified Eubacteriales)
Projected from a reference pathway through KEGG orthologs, so not all of it need apply to this organism.
Class: Metabolism > Metabolism of cofactors and vitamins

Biotin (vitamin H or vitamin B7) is the essential cofactor of biotin-dependent carboxylases, such as pyruvate carboxylase and acetyl-CoA carboxylase. Mammals cannot synthesize biotin, while in bacteria, fungi, and plants it is synthesized from pimelate thioester through different pathways. In E. coli and many organisms, pimelate thioester is derived from malonyl-ACP. The pathway starts with the methylation to malonyl-ACP methyl ester, followed by the fatty acid chain elongation cycle to form pimeloyl-ACP methyl ester, which is then demethylated to form pimeloyl-ACP. Pimeloyl-ACP is converted to biotin through the final four steps in the biotin bicyclic ring assembly, which are conserved among biotin-producing organisms. In B. subtilis, biotin is derived from pimeloyl-ACP formed by oxidative cleavage of long-chain acyl-ACPs. Some bacteria synthesize biotin from pimeloyl-CoA derived from pimelate. Biotin is covalently attached to biotin-dependent carboxylase by biotin protein ligase, also known as holocarboxylase synthase in mammals, to form an active holocarboxylase. After degradation of the biotinylated carboxylase into biocytin, it is further degraded by biotinidase to release free biotin, which is recycled in holocarboxylase synthesis. Biotin is catabolized by beta-oxidation of the valeric acid side chain or oxidation of sulfur in the heterocyclic ring.

Pimeloyl-ACP biosynthesis, BioC-BioH pathway, malonyl-ACP => pimeloyl-ACP (module M00572, partly present):
1) Malonyl-[acyl-carrier protein] => Malonyl-[acp] methyl ester. Reaction R09543. No gene is listed for this step.
2) Malonyl-[acp] methyl ester => 3-Ketoglutaryl-[acp] methyl ester. Malonyl-[acp] methyl ester + Malonyl-[acyl-carrier protein] <=> 3-Ketoglutaryl-[acp] methyl ester + CO2 + Acyl-carrier protein (R10115, EC 2.3.1.179). Catalysed by 3-oxoacyl-[acyl-carrier-protein] synthase II: CK3_20740.
3) 3-Ketoglutaryl-[acp] methyl ester => 3-Hydroxyglutaryl-[acp] methyl ester. 3-Ketoglutaryl-[acp] methyl ester + NADPH + H+ <=> 3-Hydroxyglutaryl-[acp] methyl ester + NADP+ (R10116, EC 1.1.1.100). Catalysed by 3-oxoacyl-[acyl-carrier protein] reductase: CK3_07290, CK3_19210, CK3_20730.
4) 3-Hydroxyglutaryl-[acp] methyl ester => Enoylglutaryl-[acp] methyl ester. 3-Hydroxyglutaryl-[acp] methyl ester <=> Enoylglutaryl-[acp] methyl ester + H2O (R10117, EC 4.2.1.59). Catalysed by 3-hydroxyacyl-[acyl-carrier-protein] dehydratase: CK3_20760.
5) Enoylglutaryl-[acp] methyl ester => Glutaryl-[acp] methyl ester. Reaction R10118. No gene is listed for this step.
6) Glutaryl-[acp] methyl ester => 3-Ketopimeloyl-[acp] methyl ester. Glutaryl-[acp] methyl ester + Malonyl-[acyl-carrier protein] <=> 3-Ketopimeloyl-[acp] methyl ester + CO2 + Acyl-carrier protein (R10119, EC 2.3.1.179). Catalysed by 3-oxoacyl-[acyl-carrier-protein] synthase II: CK3_20740.
7) 3-Ketopimeloyl-[acp] methyl ester => 3-Hydroxypimeloyl-[acp] methyl ester. 3-Ketopimeloyl-[acp] methyl ester + NADPH + H+ <=> 3-Hydroxypimeloyl-[acp] methyl ester + NADP+ (R10120, EC 1.1.1.100). Catalysed by 3-oxoacyl-[acyl-carrier protein] reductase: CK3_07290, CK3_19210, CK3_20730.
8) 3-Hydroxypimeloyl-[acp] methyl ester => Enoylpimeloyl-[acp] methyl ester. 3-Hydroxypimeloyl-[acp] methyl ester <=> Enoylpimeloyl-[acp] methyl ester + H2O (R10121, EC 4.2.1.59). Catalysed by 3-hydroxyacyl-[acyl-carrier-protein] dehydratase: CK3_20760.
9) Enoylpimeloyl-[acp] methyl ester => Pimeloyl-[acyl-carrier protein] methyl ester. Reaction R10122. No gene is listed for this step.
10) Pimeloyl-[acyl-carrier protein] methyl ester => Pimeloyl-[acyl-carrier protein]. Reaction R09725. No gene is listed for this step.

Biotin biosynthesis, pimeloyl-ACP/CoA => biotin (module M00123, partly present):
1) Pimeloyl-[acyl-carrier protein] => 8-Amino-7-oxononanoate. Reaction R10124. No gene is listed for this step.
2) New starting compound: Pimeloyl-CoA => 8-Amino-7-oxononanoate. Reaction R03210. No gene is listed for this step.
3) 8-Amino-7-oxononanoate => 7,8-Diaminononanoate. S-Adenosyl-L-methionine + 8-Amino-7-oxononanoate <=> S-Adenosyl-4-methylthio-2-oxobutanoate + 7,8-Diaminononanoate (R03231, EC 2.6.1.62). Catalysed by adenosylmethionine---8-amino-7-oxononanoate aminotransferase: CK3_16830.
4) 7,8-Diaminononanoate => Dethiobiotin. ATP + 7,8-Diaminononanoate + CO2 <=> ADP + Orthophosphate + Dethiobiotin (R03182, EC 6.3.3.3). Catalysed by dethiobiotin synthetase: CK3_16840.
5) Dethiobiotin => Biotin. Dethiobiotin + Sulfur donor + 2 S-Adenosyl-L-methionine + 2 e- + 2 H+ <=> Biotin + 2 L-Methionine + 2 5'-Deoxyadenosine (R01078, EC 2.8.1.6). Catalysed by biotin synthase: CK3_18690.

Further reactions:
8-Amino-7-(carboxyamino)nonanoate => Dethiobiotin. 8-Amino-7-(carboxyamino)nonanoate + ATP <=> Dethiobiotin + ADP + Orthophosphate (R12934, EC 6.3.3.3). Catalysed by dethiobiotin synthetase: CK3_16840.
Biotin => Biotinyl-5'-AMP. ATP + Biotin <=> Diphosphate + Biotinyl-5'-AMP (R01074, EC 6.3.4.15). Catalysed by BirA family transcriptional regulator, biotin operon repressor / biotin---[acetyl-CoA-carboxylase] ligase: CK3_31980.
Biotinyl-5'-AMP => Holo-[carboxylase]. Biotinyl-5'-AMP + Apo-[carboxylase] <=> AMP + Holo-[carboxylase] (R05145, EC 6.3.4.15). Catalysed by BirA family transcriptional regulator, biotin operon repressor / biotin---[acetyl-CoA-carboxylase] ligase: CK3_31980.

Compounds on the reference map, across all species:
L-Lysine; Urea; Biotin; 7,8-Diaminononanoate; Pimeloyl-CoA; 8-Amino-7-oxononanoate; Malonyl-[acyl-carrier protein]; Biotinyl-CoA; Dethiobiotin; Pimelate; Biocytin; Biotinyl-5'-AMP; Holo-[carboxylase]; Malonyl-[acp] methyl ester; Pimeloyl-[acyl-carrier protein]; Pimeloyl-[acyl-carrier protein] methyl ester; 3-Ketoglutaryl-[acp] methyl ester; 3-Hydroxyglutaryl-[acp] methyl ester; Enoylglutaryl-[acp] methyl ester; Glutaryl-[acp] methyl ester; 3-Ketopimeloyl-[acp] methyl ester; 3-Hydroxypimeloyl-[acp] methyl ester; Enoylpimeloyl-[acp] methyl ester; Bisnorbiotin; Tetranorbiotin; Biotin sulfoxide; Biotin sulfone; Long-chain acyl-[acyl-carrier protein]; 8-Amino-7-(carboxyamino)nonanoate

Related pathways:
Fatty acid biosynthesis
